Guanine degradation in Corvus moneduloides

Class: Purine metabolism. Proteins placed by automatic annotation (unreviewed entries).

Sub-pathway: xanthine from guanine
Step 1 of 1: guanine deaminase (EC 3.5.4.3). Genes: GDA (A0A8C3ENN0)
  guanine + H2O + H(+) = xanthine + NH4(+) [RHEA:14665]
